A0A3L6DWZ2
Organism: Zea mays

Receptors in cell-cell communication lists:
- A0A3L6FIL1: listed by PlantPhoneDB; from orthologs
- B4F9L3: listed by PlantPhoneDB; from orthologs
- B4G262: listed by PlantPhoneDB; from orthologs
- B6TLF0: listed by PlantPhoneDB; from orthologs